Carbohydrate-active enzymes of one genome, by CAZy family (locus or protein name [GenBank protein]).
Glycoside Hydrolases (GH) in 12 proteins; GlycosylTransferases (GT) in 22 proteins; Carbohydrate Esterases (CE) in 2 proteins; Carbohydrate-Binding Modules (CBM) in 2 proteins

GH3 (2): Psal071_01155 (NagZ) [QGO58782.1]; Psal071_00050 [QGO57706.1]
GH17 (1): Psal071_01257 [QGO58880.1]
GH23 (1): Psal071_01411 (SlT) [QGO59031.1]
GH23+CBM50+CBM50+CBM50+CBM50+CBM50 (1): Psal071_01493 (MltD) [QGO59112.1]
GH32 (1): Psal071_01027 (SacA) [QGO58654.1]
GH73 (1): Psal071_02083 (FlgJ) [QGO59684.1]
GH103 (1): Psal071_02864 (MltB) [QGO60441.1]
GHnc (4): Psal071_01960 [QGO59568.1]; Psal071_01813 [QGO59424.1]; Psal071_01248 [QGO58872.1]; Psal071_00705 [QGO58341.1]
GT2 (5): Psal071_02392 (ArnC) [QGO59988.1]; Psal071_03168 [QGO60732.1]; Psal071_00734 (HyaD) [QGO58370.1]; Psal071_00104 [QGO57757.1]; Psal071_00733 [QGO58369.1]
GT4 (4): Psal071_00107 [QGO57760.1]; Psal071_00458 (MfpsA) [QGO58100.1]; Psal071_00461 [QGO58101.1]; Psal071_00106 [QGO57759.1]
GT9 (2): Psal071_00731 (RfaF) (fragment) [QGO58367.1]; Psal071_00732 (RfaC) [QGO58368.1]
GT19 (1): Psal071_00792 (LpxB) [QGO58427.1]
GT28 (1): Psal071_00017 (MurG) [QGO57674.1]
GT30 (1): Psal071_00736 (WaaA) [QGO58372.1]
GT41 (2): Psal071_01194 [QGO58819.1]; Psal071_01203 [QGO58828.1]
GT51 (2): Psal071_03003 (MrcB) [QGO60576.1]; Psal071_03132 (MrcA) [QGO60696.1]
GT83 (1): Psal071_02395 (ArnT) [QGO59991.1]
GT119 (2): Psal071_00016 (FtsW) [QGO57673.1]; Psal071_02865 (MrdB) [QGO60442.1]
GTnc (1): Psal071_00476 (PseG) [QGO58116.1]
CE4 (1): Psal071_02856 [QGO60433.1]
CE11 (1): Psal071_00023 (LpxC) [QGO57680.1]
CBM50 (1): Psal071_01848 (AmiC) [QGO59458.1]

This is Piscirickettsia salmonis Psal-071.